Pathway: Other glycan degradation - Alienimonas californiensis
KEGG pathway acaf00511
Organism: Alienimonas californiensis (Prokaryotes > Bacteria > Planctomycetota > Alienimonas)
The steps and any description are KEGG's general ones. This genome's genes are matched to them by orthology.
Class: Metabolism > Glycan biosynthesis and metabolism

Genes
* nanA (CA12_04780): Sialidase A precursor [K01186; EC 3.2.1.18]
